Organism: Chlamydomonas reinhardtii
Source: MapMan bin assignment (MapMan 3, JGI v5.5)

Genes assigned to this bin (2):
- CHLRE_07g354500v5 (uncharacterized protein)
- CHLRE_09g387150v5 (uncharacterized protein)

MapMan bin: RNA > regulation of transcription > heat-shock transcription factor family (HSF);stress > abiotic > heat
Parent bin: RNA > regulation of transcription > heat-shock transcription factor family (HSF);stress > abiotic
